# RNA processing > RNA surveillance > mRNA deadenylation-dependent decay > mRNA decay factor (PAT1)

Organism: Oryza alta
Source: MapMan bin assignment (PLAZA 5.0)

Genes assigned to this bin (8):
GWHGAZTO005256, GWHGAZTO016703, GWHGAZTO017828, GWHGAZTO018676, GWHGAZTO057607, GWHGAZTO068441, GWHGAZTO069459, GWHGAZTO070293

Identifier: 16.4.2.5
Parent bin: RNA processing > RNA surveillance > mRNA deadenylation-dependent decay
